# Methane metabolism - Pseudoalteromonas carrageenovora
KEGG pathway pcar00680
Organism: Pseudoalteromonas carrageenovora (Prokaryotes > Bacteria > other Gammaproteobacteria > Pseudoalteromonas)
Derived from the reference map by orthology, which does not show that the pathway is active here.
Class: Metabolism > Energy metabolism

Methane is metabolized principally by methanotrophs and methanogens in the global carbon cycle. Methanotrophs consume methane as the only source of carbon, while methanogens produce methane as a metabolic byproduct. Methylotrophs, which are microorganisms that can obtain energy for growth by oxidizing one-carbon compounds, such as methanol and methane, are situated between methanotrophs and methanogens. Methanogens can obtain energy for growth by converting a limited number of substrates to methane under anaerobic conditions. Three types of methanogenic pathways are known: CO2 to methane, methanol to methane, and acetate to methane. Methanogens use 2-mercaptoethanesulfonate (CoM; coenzyme M) as the terminal methyl carrier in methanogenesis and have four enzymes for CoM biosynthesis. Coenzyme B-Coenzyme M heterodisulfide reductase (Hdr), requiring for the final reaction steps of methanogenic pathway, is divided into two types: cytoplasmic HdrABC in most methanogens and membrane-bound HdrED in Methanosarcina species. In methanotrophs and methyltrophs methane is oxidized to form formaldehyde, which is at the diverging point for further oxidation to CO2 for energy source and assimilation for biosynthesis. There are three pathways that convert formaldehyde to C2 or C3 compounds: serine pathway, ribulose monophosphate pathway, and xylulose monophosphate pathway. The first two pathways are found in prokaryotes and the third is found in yeast. As a special case of methylotrophs, various amines can be used as carbon sources in trimethylamine metabolism.

Serine biosynthesis, glycerate-3P => serine (module M00020, complete in this genome)
Step 1: 3-Phospho-D-glycerate => 3-Phosphonooxypyruvate. 3-Phospho-D-glycerate + NAD+ <=> 3-Phosphonooxypyruvate + NADH + H+ (R01513, EC 1.1.1.95). Catalysed by D-3-phosphoglycerate dehydrogenase / 2-oxoglutarate reductase: PC2016_0782.
Step 2: 3-Phosphonooxypyruvate => O-Phospho-L-serine. O-Phospho-L-serine + 2-Oxoglutarate <=> 3-Phosphonooxypyruvate + L-Glutamate (R04173, EC 2.6.1.52). Catalysed by phosphoserine aminotransferase: PC2016_1487.
Step 3: O-Phospho-L-serine => L-Serine. O-Phospho-L-serine + H2O <=> L-Serine + Orthophosphate (R00582, EC 3.1.3.3). Catalysed by phosphoserine phosphatase: PC2016_0778.

Formaldehyde assimilation, serine pathway (module M00346, partly present)
Step 1: Glycine => L-Serine. 5,10-Methylenetetrahydrofolate + Glycine + H2O <=> Tetrahydrofolate + L-Serine (R00945, EC 2.1.2.1). Catalysed by glycine hydroxymethyltransferase: PC2016_2542.
Step 2: L-Serine => Hydroxypyruvate. Reaction R00588. No gene is listed for this step.
Step 3: Hydroxypyruvate => D-Glycerate. D-Glycerate + NAD+ <=> Hydroxypyruvate + NADH + H+ (R01388, EC 1.1.1.29). Catalysed by glycerate dehydrogenase: PC2016_2742.
Step 4: D-Glycerate => 2-Phospho-D-glycerate. Reaction R08572. No gene is listed for this step.
Step 5: 2-Phospho-D-glycerate <=> Phosphoenolpyruvate. 2-Phospho-D-glycerate <=> Phosphoenolpyruvate + H2O (R00658, EC 4.2.1.11). Catalysed by enolase 1/2/3: PC2016_2413.
Step 6: Phosphoenolpyruvate => Oxaloacetate. Orthophosphate + Oxaloacetate <=> H2O + Phosphoenolpyruvate + CO2 (R00345, EC 4.1.1.31). Catalysed by phosphoenolpyruvate carboxylase: PC2016_3436.
Step 7: Oxaloacetate => (S)-Malate. (S)-Malate + NAD+ <=> Oxaloacetate + NADH + H+ (R00342, EC 1.1.1.37). Catalysed by malate dehydrogenase: PC2016_2778.
Step 8: (S)-Malate => L-Malyl-CoA. Reaction R01256. No gene is listed for this step.
Step 9: L-Malyl-CoA => Glyoxylate. Reaction R00473. No gene is listed for this step.
Step 10: Glyoxylate => Glycine. Reaction R00588. No gene is listed for this step.

Formaldehyde assimilation, xylulose monophosphate pathway (module M00344, partly present)
Step 1: Formaldehyde => Glycerone. Reaction R01440. No gene is listed for this step.
Step 2: Glycerone => Glycerone phosphate. Reaction R01011. No gene is listed for this step.
Step 3: Glycerone phosphate <=> D-Fructose 1,6-bisphosphate. D-Fructose 1,6-bisphosphate <=> Glycerone phosphate + D-Glyceraldehyde 3-phosphate (R01068, EC 4.1.2.13). Catalysed by fructose-bisphosphate aldolase, class II: PC2016_0715, PC2016_1124.
Step 4: D-Fructose 1,6-bisphosphate => D-Fructose 6-phosphate. D-Fructose 1,6-bisphosphate + H2O <=> D-Fructose 6-phosphate + Orthophosphate (R00762, EC 3.1.3.11). Catalysed by fructose-1,6-bisphosphatase I: PC2016_0477, PC2016_1125.

Further reactions
Acetate <=> Acetyl phosphate. ATP + Acetate <=> ADP + Acetyl phosphate (R00315, EC 2.7.2.1). Catalysed by acetate kinase: PC2016_1382.
Acetyl phosphate <=> Acetyl-CoA. Acetyl-CoA + Orthophosphate <=> CoA + Acetyl phosphate (R00230, EC 2.3.1.8). Catalysed by phosphate acetyltransferase: PC2016_1381.
Acetate <=> Acetyl-CoA. ATP + Acetate + CoA <=> AMP + Diphosphate + Acetyl-CoA (R00235, EC 6.2.1.1). Catalysed by acetyl-CoA synthetase: PC2016_0812.
(2R)-3-Sulfolactate => 3-Sulfopyruvate. (2R)-3-Sulfolactate + NAD+ <=> 3-Sulfopyruvate + NADH + H+ (R07136, EC 1.1.1.37). Catalysed by malate dehydrogenase: PC2016_2778.
L-Serine => 5,10-Methylenetetrahydromethanopterin. L-Serine + 5,6,7,8-Tetrahydromethanopterin <=> 5,10-Methylenetetrahydromethanopterin + Glycine + H2O (R09099, EC 2.1.2.1). Catalysed by glycine hydroxymethyltransferase: PC2016_2542.
2-Phospho-D-glycerate <=> 3-Phospho-D-glycerate (R01518, EC 5.4.2.12). Catalysed by 2,3-bisphosphoglycerate-independent phosphoglycerate mutase: PC2016_2808.
Pyruvate => Phosphoenolpyruvate. ATP + Pyruvate + H2O <=> AMP + Phosphoenolpyruvate + Orthophosphate (R00199, EC 2.7.9.2). Catalysed by pyruvate, water dikinase: PC2016_3184.
S-(Hydroxymethyl)glutathione => S-Formylglutathione. S-(Hydroxymethyl)glutathione + NAD+ <=> S-Formylglutathione + NADH + H+ (R06983, EC 1.1.1.284). Catalysed by S-(hydroxymethyl)glutathione dehydrogenase / alcohol dehydrogenase: PC2016_1437.
S-Formylglutathione => Formate. S-Formylglutathione + H2O <=> Formate + Glutathione (R00527, EC 3.1.2.12). Catalysed by S-formylglutathione hydrolase: PC2016_1436.

Modules complete in this genome
Serine biosynthesis, glycerate-3P => serine (M00020)
